Organism: Solanum lycopersicum
Source: MapMan bin assignment (PLAZA 5.0)

Genes assigned to this bin (1):
- Solyc01g096780.4

MapMan bin: Cytoskeleton organisation > nuclear dynamics > nuclear movement > SUN-WIP cytoskeleton-nucleoskeleton-linker complex > inner nuclear envelope component Cter-SUN
Identifier: 20.4.2.1.1
Parent bin: Cytoskeleton organisation > nuclear dynamics > nuclear movement > SUN-WIP cytoskeleton-nucleoskeleton-linker complex
